Organism: Aliikangiella marina. Proteins placed by automatic annotation (unreviewed entries).

Sub-pathway: (R)-pantoate from 3-methyl-2-oxobutanoate
Step 1 of 2: 3-methyl-2-oxobutanoate hydroxymethyltransferase (EC 2.1.2.11). Genes: panB (FLL45_07510, A0A545TC81)
  (6R)-5,10-methylene-5,6,7,8-tetrahydrofolate + 3-methyl-2-oxobutanoate + H2O = 2-dehydropantoate + (6S)-5,6,7,8-tetrahydrofolate [RHEA:11824]
Step 2 of 2: 2-dehydropantoate 2-reductase (EC 1.1.1.169). Genes: FLL45_11425 (A0A545TE73)
  (R)-pantoate + NADP(+) = 2-dehydropantoate + NADPH + H(+) [RHEA:16233]

Sub-pathway: (R)-pantothenate from (R)-pantoate and beta-alanine
Step 1 of 1: pantoate--beta-alanine ligase (AMP-forming) (EC 6.3.2.1). Genes: panC (FLL45_07505, A0A545TC58)
  (R)-pantoate + beta-alanine + ATP = (R)-pantothenate + AMP + diphosphate + H(+) [RHEA:10912]

Pathway: (R)-pantothenate biosynthesis (cofactor biosynthesis) in Aliikangiella marina.
